EMBL GEMs Neisseria animaloris DSM 21642: Transport, extracellular
Organism: Neisseria animaloris DSM 21642
47 reactions and 23 genes.
The model file names no subsystems; reactions are grouped by the subsystem or pathway that their identifiers have in BiGG, VMH, KEGG or MetaCyc, so a group may be only a fragment of its pathway.

1. Acetoacetate transport via proton symport
   Acetoacetate [extracellular space] + H+ [extracellular space] ⇌ Acetoacetate [cytosol] + H+ [cytosol]
   Genes: WP_085391003.1

2. Acetaldehyde reversible transport
   Acetaldehyde [extracellular space] ⇌ Acetaldehyde [cytosol]
   Genes: none (spontaneous)

3. N-acetylneuraminate proton symport
   N-Acetylneuraminate [extracellular space] + H+ [extracellular space] → N-Acetylneuraminate [cytosol] + H+ [cytosol]
   Genes: WP_085390814.1

4. 2 oxoglutarate reversible transport via symport
   2-Oxoglutarate [extracellular space] + H+ [extracellular space] ⇌ 2-Oxoglutarate [cytosol] + H+ [cytosol]
   Genes: WP_085390114.1

5. L alanine reversible transport via proton symport
   L-Alanine [extracellular space] + H+ [extracellular space] ⇌ L-Alanine [cytosol] + H+ [cytosol]
   Genes: WP_085389579.1 or WP_085390472.1 or WP_085390572.1

6. Alanine-Sodium symporter
   L-Alanine [extracellular space] + Sodium [extracellular space] → L-Alanine [cytosol] + Sodium [cytosol]
   Genes: WP_085390472.1

7. L-asparate transport via proton symport (3 H)
   L-Aspartate [extracellular space] + 3 H+ [extracellular space] → L-Aspartate [cytosol] + 3 H+ [cytosol]
   Genes: WP_085390433.1

8. Butyrate transport via proton symport, reversible
   Butyrate (n-C4:0) [extracellular space] + H+ [extracellular space] ⇌ Butyrate (n-C4:0) [cytosol] + H+ [cytosol]
   Genes: WP_085391003.1

9. Benzoate transport (diffusion)
   Benzoate [extracellular space] ⇌ Benzoate [cytosol]
   Genes: none (spontaneous)

10. Choline transport via proton symport
   Choline [extracellular space] + H+ [extracellular space] ⇌ Choline [cytosol] + H+ [cytosol]
   Genes: WP_085390147.1 or WP_085390720.1

11. CO2 transporter via diffusion
   CO2 [extracellular space] ⇌ CO2 [cytosol]
   Genes: none (spontaneous)

12. Deoxyadenosine transport in via proton symport
   Deoxyadenosine [extracellular space] + H+ [extracellular space] → Deoxyadenosine [cytosol] + H+ [cytosol]
   Genes: WP_085389657.1

13. Deoxycytidine transport in via proton symport
   Deoxycytidine [extracellular space] + H+ [extracellular space] → Deoxycytidine [cytosol] + H+ [cytosol]
   Genes: WP_085389657.1

14. D lactate transport via proton symport
   H+ [extracellular space] + D-Lactate [extracellular space] ⇌ H+ [cytosol] + D-Lactate [cytosol]
   Genes: WP_085391024.1

15. Deoxyribose transport via ABC system
   ATP [cytosol] + H2O [cytosol] + Deoxyribose [extracellular space] → ADP [cytosol] + H+ [cytosol] + Phosphate [cytosol] + Deoxyribose [cytosol]

16. Deoxyuridine transport in via proton symport
   Deoxyuridine [extracellular space] + H+ [extracellular space] → Deoxyuridine [cytosol] + H+ [cytosol]
   Genes: WP_085389657.1

17. Ethanolamine transport via diffusion  extracellular
   Ethanolamine [extracellular space] ⇌ Ethanolamine [cytosol]

18. Fumarate transport via proton symport (3 H)
   Fumarate [extracellular space] + 3 H+ [extracellular space] → Fumarate [cytosol] + 3 H+ [cytosol]
   Genes: WP_085390433.1

19. D-glucose transport in via proton symport
   D-Glucose [extracellular space] + H+ [extracellular space] → D-Glucose [cytosol] + H+ [cytosol]
   Genes: WP_085389462.1

20. Glycolate transport via proton symport, reversible
   Glycolate [extracellular space] + H+ [extracellular space] ⇌ Glycolate [cytosol] + H+ [cytosol]
   Genes: WP_085391024.1

21. Glycine reversible transport via proton symport
   Glycine [extracellular space] + H+ [extracellular space] ⇌ Glycine [cytosol] + H+ [cytosol]
   Genes: WP_085390472.1

22. H2O transport via diffusion
   H2O [extracellular space] ⇌ H2O [cytosol]
   Genes: none (spontaneous)

23. H2St
   Hydrogen sulfide [extracellular space] ⇌ Hydrogen sulfide [cytosol]
   Genes: none (spontaneous)

24. Indole transport via proton symport, reversible
   H+ [extracellular space] + Indole [extracellular space] ⇌ H+ [cytosol] + Indole [cytosol]
   Genes: WP_085390084.1

25. Potassium reversible transport  via proton symport
   H+ [extracellular space] + Potassium [extracellular space] → H+ [cytosol] + Potassium [cytosol]
   Genes: WP_085391139.1

26. L lactate reversible transport via proton symport
   H+ [extracellular space] + L-Lactate [extracellular space] ⇌ H+ [cytosol] + L-Lactate [cytosol]
   Genes: WP_085391024.1

27. L lysine reversible transport via proton symport
   H+ [extracellular space] + L-Lysine [extracellular space] → H+ [cytosol] + L-Lysine [cytosol]
   Genes: WP_085390091.1

28. Malate transport via proton symport (3 H)
   3 H+ [extracellular space] + L-Malate [extracellular space] → 3 H+ [cytosol] + L-Malate [cytosol]
   Genes: WP_085390433.1

29. Mannose-6-phosphate transport via phosphate antiport
   2 Phosphate [cytosol] + D-Mannose 6-phosphate [extracellular space] → D-Mannose 6-phosphate [cytosol] + 2 Phosphate [extracellular space]
   Genes: WP_085389496.1

30. Sodium proton antiporter  HNA is 11
   Sodium [cytosol] + H+ [extracellular space] → H+ [cytosol] + Sodium [extracellular space]
   Genes: WP_085389464.1

31. Sodium proton antiporter (H:NA is 1.5)
   2 Sodium [cytosol] + 3 H+ [extracellular space] → 3 H+ [cytosol] + 2 Sodium [extracellular space]
   Genes: WP_085390806.1

32. Nicotinamide acid uptake
   Nicotinamide [extracellular space] → Nicotinamide [cytosol]

33. Ammonia reversible transport
   Ammonium [extracellular space] ⇌ Ammonium [cytosol]
   Genes: none (spontaneous)

34. NO transport (diffusion)
   Nitric oxide [extracellular space] ⇌ Nitric oxide [cytosol]

35. O2 transport  diffusion
   O2 [extracellular space] ⇌ O2 [cytosol]
   Genes: none (spontaneous)

36. Phosphate reversible transport via symport
   H+ [extracellular space] + Phosphate [extracellular space] ⇌ H+ [cytosol] + Phosphate [cytosol]
   Genes: WP_085389652.1

37. L proline reversible transport via proton symport
   H+ [extracellular space] + L-Proline [extracellular space] ⇌ H+ [cytosol] + L-Proline [cytosol]
   Genes: WP_085390814.1

38. Na+/Proline-L symporter
   Sodium [extracellular space] + L-Proline [extracellular space] → Sodium [cytosol] + L-Proline [cytosol]
   Genes: WP_085389888.1

39. Pyridoxine transport via diffusion
   Pyridoxine [extracellular space] ⇌ Pyridoxine [cytosol]

40. L-serine via sodium symport
   Sodium [extracellular space] + L-Serine [extracellular space] → Sodium [cytosol] + L-Serine [cytosol]
   Genes: WP_085389991.1

41. Spermidine transport out via proton antiport
   Spermidine [cytosol] + H+ [extracellular space] → H+ [cytosol] + Spermidine [extracellular space]
   Genes: WP_085390364.1

42. Succintate transport via proton symport (3 H)
   3 H+ [extracellular space] + Succinate [extracellular space] → 3 H+ [cytosol] + Succinate [cytosol]
   Genes: WP_085390433.1

43. Succinate transport via proton symport
   H+ [extracellular space] + Succinate [extracellular space] ⇌ H+ [cytosol] + Succinate [cytosol]
   Genes: WP_085390114.1

44. L-threonine  via sodium symport
   Sodium [extracellular space] + L-Threonine [extracellular space] → Sodium [cytosol] + L-Threonine [cytosol]
   Genes: WP_085389991.1

45. Uracil transport via facilated diffusion
   Uracil [extracellular space] ⇌ Uracil [cytosol]
   Genes: WP_085389689.1

46. Urea transport via facilitate diffusion
   Urea [extracellular space] ⇌ Urea [cytosol]

47. Uridine transport in via proton symport
   H+ [extracellular space] + Uridine [extracellular space] → H+ [cytosol] + Uridine [cytosol]
   Genes: WP_085389657.1

Genes: WP_085391003.1, WP_085390814.1, WP_085390114.1, WP_085389579.1, WP_085390472.1, WP_085390572.1, WP_085390433.1, WP_085390147.1, WP_085390720.1, WP_085389657.1, WP_085391024.1, WP_085389462.1, WP_085390084.1, WP_085391139.1, WP_085390091.1, WP_085389496.1, WP_085389464.1, WP_085390806.1, WP_085389652.1, WP_085389888.1, WP_085389991.1, WP_085390364.1, WP_085389689.1